A KEGG organism pathway
Organism: Blautia hansenii (Prokaryotes > Bacteria > Clostridia > Blautia)
Genes are placed on KEGG's reference pathway by orthology. The organism may not use every step.

## Reaction sequence 1
1) Acetyl-CoA <=> Acetyl phosphate. Acetyl-CoA + Orthophosphate <=> CoA + Acetyl phosphate (R00230, EC 2.3.1.8). Catalysed by putative phosphotransacetylase: CGC63_02320.
2) Acetyl phosphate <=> Acetate. ATP + Acetate <=> ADP + Acetyl phosphate (R00315, EC 2.7.2.1). Catalysed by acetate kinase: CGC63_08305.

## Further reactions
- Pyruvate <=> Acetyl-CoA. 2 Reduced ferredoxin + Acetyl-CoA + CO2 + 2 H+ <=> 2 Oxidized ferredoxin + Pyruvate + CoA (R01196, EC 1.2.7.1). Catalysed by pyruvate-ferredoxin/flavodoxin oxidoreductase: nifJ (CGC63_11480).
- Pyruvate <=> Acetyl-CoA. Pyruvate + CoA + Oxidized flavodoxin <=> Acetyl-CoA + CO2 + Reduced flavodoxin (R10866, EC 1.2.8.1). Catalysed by pyruvate-ferredoxin/flavodoxin oxidoreductase: nifJ.
- Pyruvate <=> Phosphoenolpyruvate. ATP + Pyruvate + Orthophosphate <=> AMP + Phosphoenolpyruvate + Diphosphate (R00206, EC 2.7.9.1). Catalysed by pyruvate, orthophosphate dikinase: CGC63_04580.
- Phosphoenolpyruvate => Pyruvate. ATP + Pyruvate <=> ADP + Phosphoenolpyruvate (R00200, EC 2.7.1.40). Catalysed by pyruvate kinase: pyk (CGC63_05635).
- Acetyl phosphate => Acetate. Acetyl phosphate + H2O <=> Acetate + Orthophosphate (R00317, EC 3.6.1.7). Catalysed by acylphosphatase: CGC63_14720.
- Acetyl-CoA + Formate <=> Pyruvate. Acetyl-CoA + Formate <=> CoA + Pyruvate (R00212, EC 2.3.1.54). Catalysed by formate C-acetyltransferase: pflB (CGC63_05165).
- (S)-Malate <=> Pyruvate. (S)-Malate + NAD+ <=> Pyruvate + CO2 + NADH + H+ (R00214, EC 1.1.1.38). Catalysed by malate dehydrogenase (oxaloacetate-decarboxylating): CGC63_01925, CGC63_06815.
- Acetyl-CoA => Malonyl-CoA. ATP + Acetyl-CoA + HCO3- <=> ADP + Orthophosphate + Malonyl-CoA (R00742, EC 6.4.1.2). Catalysed by acetyl-CoA carboxylase, biotin carboxylase subunit: accC (CGC63_10780); acetyl-CoA carboxylase biotin carboxyl carrier protein: accB (CGC63_10790).
- Acetyl-CoA => alpha-Isopropylmalate. alpha-Isopropylmalate + CoA <=> Acetyl-CoA + 3-Methyl-2-oxobutanoic acid + H2O (R01213, EC 2.3.3.13). Catalysed by 2-isopropylmalate synthase: CGC63_06270.
- (R)-Lactate <=> Pyruvate. (R)-Lactate + NAD+ <=> Pyruvate + NADH + H+ (R00704, EC 1.1.1.28). Catalysed by D-lactate dehydrogenase: CGC63_08725.
- Oxaloacetate <=> Phosphoenolpyruvate. ATP + Oxaloacetate <=> ADP + Phosphoenolpyruvate + CO2 (R00341, EC 4.1.1.49). Catalysed by phosphoenolpyruvate carboxykinase (ATP): pckA (CGC63_06330).
- Phosphoenolpyruvate => Pyruvate. Nucleoside triphosphate + Pyruvate <=> NDP + Phosphoenolpyruvate (R02320, EC 2.7.1.40). Catalysed by pyruvate kinase: pyk.
- Oxaloacetate => Pyruvate. Oxaloacetate + 2 Sodium cation <=> Pyruvate + CO2 + 2 Sodium cation (R12212, EC 7.2.4.2). Catalysed by oxaloacetate decarboxylase (Na+ extruding) subunit alpha: CGC63_06570; carboxybiotin decarboxylase: CGC63_06565.
- (S)-Malate <=> Fumarate. (S)-Malate <=> Fumarate + H2O (R01082, EC 4.2.1.2). Catalysed by fumarate hydratase subunit alpha: CGC63_11285; fumarate hydratase subunit beta: CGC63_11280.
- (S)-Lactate <=> Pyruvate. (S)-Lactate + NAD+ <=> Pyruvate + NADH + H+ (R00703, EC 1.1.1.27). Catalysed by L-lactate dehydrogenase: CGC63_06810.
- Acetaldehyde <=> Acetate. Acetaldehyde + NAD+ + H2O <=> Acetate + NADH + H+ (R00710, EC 1.2.1.3). Catalysed by aldehyde dehydrogenase (NAD+): CGC63_11095.
- (R)-S-Lactoylglutathione => (R)-Lactate. (R)-S-Lactoylglutathione + H2O <=> Glutathione + (R)-Lactate (R01736, EC 3.1.2.6). Catalysed by hydroxyacylglutathione hydrolase: CGC63_05220.
- Methylglyoxal <=> (S)-Lactaldehyde. (S)-Lactaldehyde + NADP+ <=> Methylglyoxal + NADPH + H+ (R02260, EC 1.1.1.283). Catalysed by methylglyoxal/glyoxal reductase: CGC63_08005.
- (R)-S-Lactoylglutathione <=> Methylglyoxal. (R)-S-Lactoylglutathione <=> Glutathione + Methylglyoxal (R02530, EC 4.4.1.5). Catalysed by lactoylglutathione lyase: CGC63_05855.

This pathway is Pyruvate metabolism - Blautia hansenii.
KEGG pathway bhan00620
Class: Metabolism > Carbohydrate metabolism

## Modules complete in this genome
- Phosphate acetyltransferase-acetate kinase pathway, acetyl-CoA => acetate (M00579)
- Pyruvate oxidation, pyruvate => acetyl-CoA (M00307)
